Phospholipid metabolism in Akkermansia muciniphila ATCC BAA-835

Class: Lipid metabolism. Proteins placed by automatic annotation (unreviewed entries).

Member: acyl phosphate:glycerol-3-phosphate acyltransferase (EC 2.3.1.275). Genes: plsY (Amuc_0796, B2UQ95)
  an acyl phosphate + sn-glycerol 3-phosphate = a 1-acyl-sn-glycero-3-phosphate + phosphate [RHEA:34075]
